Organism: Chenopodium quinoa
Source: MapMan bin assignment (MapMan store resource 546)

Genes assigned to this bin (4):
aur62002803-ra, aur62014110-ra, aur62018211-ra, aur62038698-ra

MapMan bin: Protein biosynthesis > aminoacyl-tRNA synthetase activities > valine-tRNA ligase
Identifier: 17.2.22
Parent bin: Protein biosynthesis > aminoacyl-tRNA synthetase activities
